3,4-dihydroxybenzoate biosynthesis in Phytopseudomonas daroniae

Class: Aromatic compound metabolism. Proteins placed by automatic annotation (unreviewed entries).

Sub-pathway: 3,4-dihydroxybenzoate from 3-dehydroquinate
Step 2 of 2: 3-dehydroshikimate dehydratase (EC 4.2.1.118). Genes: DNK06_24925 (A0A4Q9QFY5)
  3-dehydroshikimate = 3,4-dihydroxybenzoate + H2O [RHEA:24848]
